# Herpes simplex virus 1 infection - Cyanistes caeruleus (blue tit)
KEGG pathway ccae05168
Organism: Cyanistes caeruleus (blue tit) (Eukaryotes > Animals > Birds > Passeriformes)
Derived from the reference map by orthology, which does not show that the pathway is active here.
Class: Human Diseases > Infectious disease: viral

Interactions and regulation (reference wiring, genes placed by orthology):
Key: -> activation, -| inhibition, => induced expression, =| repressed expression, --- binding, -+- dissociation, ..> indirect effect, -/- lost interaction, ... state change.
TRAF2/TRAF5 ..> IKBKB/IKBKG (phosphorylation)
IKBKB/IKBKG phosphorylates NFKBIA
ITGB3 -> SRC
SRC -> SYK
SYK -> CARD9
TLR2/111927833 [TLR2] -> MYD88
MYD88 -> the complex of IRAK4 + TRAF6
the complex of IRAK4 + TRAF6 -> the complex of TAB1/TAB2 + MAP3K7
the complex of TAB1/TAB2 + MAP3K7 -> IKBKB/IKBKG
NFKB1 => BIRC2; NFKB1
TLR3 -> TICAM1
TICAM1 -> the complex of IRAK4 + TRAF6
IRF7 => 111940613 [IFNA] group (111940613 [IFNA], 111941171 [IFNA], 111941173 [IFNA], 111945250 [IFNA])
NFKB1 => 111938925 [IL1B]; IL6; IL12B
RIGI -> MAVS
MAVS -> the complex of IRAK4 + TRAF6; TRAF3
TRAF3 -> the complex of IKBKE + TBK1
the complex of IKBKE + TBK1 -> IRF7 (phosphorylation)
IFIH1 -> MAVS
CGAS -> Cyclic GMP-AMP
Cyclic GMP-AMP -> STING1
STING1 --- TBK1
TBK1 -> IRF7
EIF2AK1/EIF2AK2/EIF2AK4 phosphorylates EIF2S1
PPP1CB/PPP1CC -| EIF2S1 (dephosphorylation)
2-5A -> RNASEL
111940613 [IFNA] group -> IFNAR1/IFNAR2
IFNAR1/IFNAR2 --- JAK1/TYK2/111922174 [JAK1]
JAK1/TYK2/111922174 [JAK1] -> STAT1 (phosphorylation)
STAT1 => EIF2AK1/EIF2AK2/EIF2AK4
IFNG -> IFNGR1/IFNGR2
IFNGR1/IFNGR2 --- JAK1/JAK2/111922174 [JAK1]
JAK1/JAK2/111922174 [JAK1] -> STAT1 (phosphorylation)
SOCS3 -| JAK1/TYK2/111922174 [JAK1]
111936803 [ABCB3] --- PDIA3
PDIA3 --- 111945197 [MHC1] group (111945197 [MHC1], 111922477 [MHC1], 111922139 [MHC1], 111944825 [MHC1], 111942470 [MHC1], 111945032 [MHC1])
111945197 [MHC1] group --- B2M
CD74 --- 111945158 [MHC2]/111942160 [MHC2]/111922454 [MHC2]
SRPK1 -> SRSF1 group (SRSF1, SRSF3, SRSF4, SRSF5, SRSF6, SRSF7, 111930280 [SRSF4_5_6], 111921970 [SRSF7]) (phosphorylation)
PIK3CA group (PIK3CA, PIK3CB, PIK3CD, PIK3R3, PIK3R1, PIK3R2) -> Phosphatidylinositol-3,4,5-trisphosphate
Phosphatidylinositol-3,4,5-trisphosphate -> AKT1/AKT3/111922589 [AKT]
AKT1/AKT3/111922589 [AKT] -| the complex of TSC1 + TSC2
the complex of TSC1 + TSC2 -| RHEB
RHEB -> MTOR
FASLG -> FAS
FAS -> FADD
FADD -> CASP8
CASP8 -> CASP3; BID
BID -> BAX; BAK1
BAX -> CYCS
CYCS -> CASP9
CASP9 -> CASP3
BAK1 -> CYCS
TNFRSF1A -> TRADD (indirect effect)
TRADD -> FADD
BCL2 -| BAK1
APAF1 -> CASP9

Genes:
TRAF2 (111936895): TNF receptor-associated factor 2 isoform X1 [K03173; EC 2.3.2.27]
TRAF5 (111926165): TNF receptor-associated factor 5 isoform X1 [K09849]
IKBKB (111938770): inhibitor of nuclear factor kappa-B kinase subunit beta [K07209; EC 2.7.11.10]
IKBKG (111942179): NF-kappa-B essential modulator isoform X1 [K07210]
NFKBIA (111930016): NF-kappa-B inhibitor alpha [K04734]
NFKB1 (111927739): nuclear factor NF-kappa-B p105 subunit isoform X1 [K02580]
BIRC2 (111924350): baculoviral IAP repeat-containing protein 2 [K16060]
111939307: nectin-1-like [K06081]
PTPN11 (111936431): LOW QUALITY PROTEIN: tyrosine-protein phosphatase non-receptor type 11 [K07293; EC 3.1.3.48]
ITGB3 (111940101): integrin beta-3 isoform X1 [K06493]
SRC (111938254): proto-oncogene tyrosine-protein kinase Src isoform X1 [K05704; EC 2.7.10.2]
SYK (111941719): tyrosine-protein kinase SYK [K05855; EC 2.7.10.2]
CARD9 (111937069): caspase recruitment domain-containing protein 9 isoform X1 [K12794]
C5 (111937084): complement C5 [K03994]
111927833: toll-like receptor 2 type-1 [K10159]
TLR2 (111927834): toll-like receptor 2 type-2 [K10159]
MYD88 (111925454): myeloid differentiation primary response protein MyD88 [K04729]
IRF7 (111930730): LOW QUALITY PROTEIN: interferon regulatory factor 7 [K09447]
TLR3 (111927972): toll-like receptor 3 isoform X1 [K05401]
TICAM1 (111943530): TIR domain-containing adapter molecule 1 [K05842]
IRAK4 (111932046): interleukin-1 receptor-associated kinase 4 isoform X1 [K04733; EC 2.7.11.1]
TRAF6 (111930105): TNF receptor-associated factor 6 [K03175; EC 2.3.2.27]
MAP3K7 (111925720): mitogen-activated protein kinase kinase kinase 7 isoform X1 [K04427; EC 2.7.11.25]
TAB1 (111934894): TGF-beta-activated kinase 1 and MAP3K7-binding protein 1 [K04403]
TAB2 (111926823): TGF-beta-activated kinase 1 and MAP3K7-binding protein 2 [K04404]
111938925: interleukin-1 receptor antagonist protein-like [K04519]
IL6 (111924309): interleukin-6 [K05405]
IL12B (111935760): interleukin-12 subunit beta [K05425]
RIGI (111941344): probable ATP-dependent RNA helicase DDX58 isoform X1 [K12646; EC 5.6.2.6]
IFIH1 (111931733): interferon-induced helicase C domain-containing protein 1 [K12647; EC 5.6.2.6]
MAVS (111929114): mitochondrial antiviral-signaling protein [K12648]
TRAF3 (111929794): TNF receptor-associated factor 3 isoform X1 [K03174]
IKBKE (111939780): inhibitor of nuclear factor kappa-B kinase subunit epsilon [K07211; EC 2.7.11.10]
TBK1 (111932465): serine/threonine-protein kinase TBK1 [K05410; EC 2.7.11.10]
111940613: interferon kappa-like [K05414]
111941171: interferon-like [K05414]
111941173: interferon-like [K05414]
111945250: interferon-like [K05414]
CGAS (111925811): cyclic GMP-AMP synthase [K17834; EC 2.7.7.86]
STING1 (111935667): stimulator of interferon genes protein [K12654]
PPP1CB (111927633): serine/threonine-protein phosphatase PP1-beta catalytic subunit isoform X1 [K06269; EC 3.1.3.16]
PPP1CC (111936713): serine/threonine-protein phosphatase PP1-gamma catalytic subunit [K06269; EC 3.1.3.16]
EIF2AK1 (111922580): LOW QUALITY PROTEIN: eukaryotic translation initiation factor 2-alpha kinase 1 [K16194; EC 2.7.11.1]
EIF2AK2 (111926977): interferon-induced, double-stranded RNA-activated protein kinase [K16195; EC 2.7.11.1]
EIF2AK4 (111930308): eIF-2-alpha kinase GCN2 [K16196; EC 2.7.11.1]
EIF2S1 (111930298): eukaryotic translation initiation factor 2 subunit 1 [K03237]
EIF2B1 (111936362): translation initiation factor eIF-2B subunit alpha [K03239]
EIF2B2 (111929971): translation initiation factor eIF-2B subunit beta [K03754]
EIF2B3 (111933123): translation initiation factor eIF-2B subunit gamma [K03241]
EIF2B4 (111927456): translation initiation factor eIF-2B subunit delta [K03680]
EIF2B5 (111933401): translation initiation factor eIF-2B subunit epsilon [K03240]
RNASEL (111932624): 2-5A-dependent ribonuclease isoform X1 [K01165]
HCFC2 (111935980): host cell factor 2 isoform X1 [K27390]
POU2F1 (111941778): POU domain, class 2, transcription factor 1 isoform X1 [K09364]
POU2F3 (111939311): POU domain, class 2, transcription factor 3 [K09364]
POU2F2 (111945987): POU domain, class 2, transcription factor 2-like [K09364]
IFNAR1 (111928918): interferon alpha/beta receptor 1-like [K05130]
IFNAR2 (111928947): interferon alpha/beta receptor 2 isoform X1 [K05131]
SOCS3 (111937481): suppressor of cytokine signaling 3 [K04696]
JAK1 (111932966): LOW QUALITY PROTEIN: tyrosine-protein kinase JAK1 [K11217; EC 2.7.10.2]
111922174: LOW QUALITY PROTEIN: tyrosine-protein kinase JAK1-like [K11217; EC 2.7.10.2]
TYK2 (111945566): non-receptor tyrosine-protein kinase TYK2-like [K11219; EC 2.7.10.2]
STAT1 (111931930): signal transducer and activator of transcription 1-alpha/beta [K11220]
111945380: zinc finger protein 239-like [K09228]
111932447: zinc finger protein with KRAB and SCAN domains 7-like [K09228]
111946054: zinc finger protein 239-like [K09228]
111946061: LOW QUALITY PROTEIN: zinc finger protein 883-like [K09228]
111946068: zinc finger protein 239-like [K09228]
111942543: zinc finger protein 3-like [K09228]
111942564: zinc finger protein 239-like [K09228]
111944351: zinc finger protein 239-like [K09228]
111944493: zinc finger protein 883-like isoform X1 [K09228]
111943379: zinc finger protein 239-like [K09228]
111938870: zinc finger protein 239-like [K09228]
111943441: zinc finger protein 239-like [K09228]
111922429: zinc finger protein 239-like [K09228]
ZNF777 (111925491): zinc finger protein 398-like [K09228]
111925492: zinc finger protein 398-like [K09228]
111943881: zinc finger protein 239-like [K09228]
111945237: zinc finger protein 850-like [K09228]
111945685: zinc finger protein 883-like isoform X1 [K09228]
111942256: zinc finger protein 239-like [K09228]
111942265: LOW QUALITY PROTEIN: zinc finger protein 79-like [K09228]
111942278: zinc finger protein 239-like [K09228]
111942286: zinc finger protein 239-like [K09228]
111942937: zinc finger protein OZF-like [K09228]
111945665: zinc finger protein 664-like [K09228]
111946198: zinc finger protein 239-like [K09228]
ZNF589 (111925580): zinc finger protein 589 isoform X1 [K09228]
111927407: zinc finger protein 808-like [K09228]
111944709: zinc finger protein 239-like [K09228]
111945000: zinc finger protein 239-like [K09228]
111945010: zinc finger protein 835-like isoform X1 [K09228]
111945031: zinc finger protein 239-like [K09228]
111924457: zinc finger protein 239-like [K09228]
111945414: zinc finger protein 239-like [K09228]
111945433: zinc finger protein 239-like [K09228]
111945447: zinc finger protein 239-like [K09228]
111945475: zinc finger protein 239-like [K09228]
111945587: zinc finger protein 239-like [K09228]
111936795: zinc finger protein CKR1-like isoform X1 [K09228]
111936799: zinc finger protein 551-like [K09228]
111944301: zinc finger protein 239-like [K09228]
111944788: zinc finger protein 239-like [K09228]
111943011: zinc finger protein 239-like [K09228]
111943720: zinc finger protein 239-like [K09228]
111934853: zinc finger protein 3 homolog isoform X1 [K09228]
111943804: zinc finger protein 239-like [K09228]
111921964: zinc finger protein 660-like [K09228]
111922031: zinc finger protein 239-like [K09228]
111922043: zinc finger protein 239-like [K09228]
111944206: zinc finger protein 239-like [K09228]
111944227: zinc finger protein 664-like [K09228]
111944285: zinc finger protein 239-like [K09228]
111922226: zinc finger protein 239-like [K09228]
111922247: zinc finger protein 239-like [K09228]
111925486: myoneurin-like [K09228]
IFNG (111937200): interferon gamma [K04687]
IFNGR1 (111926795): interferon gamma receptor 1 [K05132]
IFNGR2 (111929263): interferon alpha/beta receptor 1-like [K05133]
JAK2 (111940605): tyrosine-protein kinase JAK2 isoform X1 [K04447; EC 2.7.10.2]
111936803: antigen peptide transporter 2-like [K05654; EC 7.4.2.14]
PDIA3 (111943347): protein disulfide-isomerase A3 [K08056; EC 5.3.4.1]
111945197: class I histocompatibility antigen, F10 alpha chain-like [K06751]
111922477: class I histocompatibility antigen, F10 alpha chain-like [K06751]
111922139: class I histocompatibility antigen, F10 alpha chain-like [K06751]
111944825: class I histocompatibility antigen, F10 alpha chain-like [K06751]
111942470: class I histocompatibility antigen, F10 alpha chain-like [K06751]
111945032: class I histocompatibility antigen, F10 alpha chain-like isoform X1 [K06751]
B2M (111934309): beta-2-microglobulin [K08055]
111945158: uncharacterized protein LOC111945158 [K06752]
111942160: class II histocompatibility antigen, B-L beta chain-like [K06752]
111922454: class II histocompatibility antigen, B-L beta chain-like [K06752]
CD74 (111935538): HLA class II histocompatibility antigen gamma chain isoform X1 [K06505]
PIK3CA (111933356): phosphatidylinositol 4,5-bisphosphate 3-kinase catalytic subunit alpha isoform [K00922; EC 2.7.1.153]
PIK3CB (111933753): phosphatidylinositol 4,5-bisphosphate 3-kinase catalytic subunit beta isoform [K00922; EC 2.7.1.153]
PIK3CD (111938683): phosphatidylinositol 4,5-bisphosphate 3-kinase catalytic subunit delta isoform isoform X1 [K00922; EC 2.7.1.153]
PIK3R3 (111933104): phosphatidylinositol 3-kinase regulatory subunit gamma [K02649]
PIK3R1 (111941370): phosphatidylinositol 3-kinase regulatory subunit alpha isoform X1 [K02649]
PIK3R2 (111940405): phosphatidylinositol 3-kinase regulatory subunit beta [K02649]
AKT1 (111929760): RAC-alpha serine/threonine-protein kinase [K04456; EC 2.7.11.1]
111922589: RAC-beta serine/threonine-protein kinase-like isoform X1 [K04456; EC 2.7.11.1]
AKT3 (111927570): RAC-gamma serine/threonine-protein kinase [K04456; EC 2.7.11.1]
TSC1 (111937022): hamartin isoform X1 [K07206]
TSC2 (111936184): tuberin isoform X1 [K07207]
RHEB (111925444): GTP-binding protein Rheb [K07208]
MTOR (111938583): LOW QUALITY PROTEIN: serine/threonine-protein kinase mTOR [K07203; EC 2.7.11.1]
SRPK1 (111939664): SRSF protein kinase 1 [K15409; EC 2.7.11.1]
SRSF1 (111937973): serine/arginine-rich splicing factor 1 [K12890]
SRSF3 (111939879): serine/arginine-rich splicing factor 3 [K12892]
SRSF4 (111943243): serine/arginine-rich splicing factor 4 [K12893]
SRSF5 (111930898): serine/arginine-rich splicing factor 5 isoform X1 [K12893]
111930280: serine/arginine-rich splicing factor 5-like isoform X1 [K12893]
SRSF6 (111938342): LOW QUALITY PROTEIN: serine/arginine-rich splicing factor 6-like [K12893]
SRSF7 (111926650): serine/arginine-rich splicing factor 7 [K12896]
111921970: serine/arginine-rich splicing factor 7-like [K12896]
ALYREF (111937592): THO complex subunit 4 [K12881]
FASLG (111932669): tumor necrosis factor ligand superfamily member 6 [K04389]
FAS (111930915): tumor necrosis factor receptor superfamily member 6 [K04390]
TNFRSF1A (111938725): tumor necrosis factor receptor superfamily member 1A [K03158]
TRADD (111934556): tumor necrosis factor receptor type 1-associated DEATH domain protein [K03171]
FADD (111930654): FAS-associated death domain protein [K02373]
CASP8 (111931990): caspase-8-like isoform X1 [K04398; EC 3.4.22.61]
BID (111928077): BH3-interacting domain death agonist [K04726]
BAX (111943854): apoptosis regulator BAX [K02159]
BAK1 (111939620): bcl-2 homologous antagonist/killer isoform X1 [K14021]
BCL2 (111923860): apoptosis regulator Bcl-2 [K02161]
BCL2L1 (111938137): bcl-2-like protein 1 [K04570]
CYCS (111924323): cytochrome c [K08738]
APAF1 (111933973): apoptotic protease-activating factor 1 isoform X1 [K02084]
CASP9 (111938513): caspase-9 [K04399; EC 3.4.22.62]
CASP3 (111945572): caspase-3 [K02187; EC 3.4.22.56]
